Protein sumoylation in Plasmodium yoelii 17X

Class: Protein modification. Proteins placed by automatic annotation (unreviewed entries).

Other members. Genes: YYC_05649 (V7P9I1), YYC_01686 (V7PS74)
